Exchange/demand reaction in Clostridioides difficile ERR2221219
Subsystem of AGORA2 Clostridioides difficile ERR2221219, a genome-scale metabolic model of Clostridioides difficile ERR2221219, version 2.01. It holds 173 reactions and 110 genes.

1. Demand for ATP, Cytosolic (DM_atp_c_)
   ATP + Water → ADP + proton + hydrogenphosphate  (cytosol)

2. DNA replication (dreplication)
   → DNA replication  (cytosol)
   Genes: ERR2221219.contigs.RAST.CDS.1097 and ERR2221219.contigs.RAST.CDS.3494 and (ERR2221219.contigs.RAST.CDS.1347 or ERR2221219.contigs.RAST.CDS.2803 or ERR2221219.contigs.RAST.CDS.1052) and ERR2221219.contigs.RAST.CDS.1752 and unknown gene and ERR2221219.contigs.RAST.CDS.217 and ERR2221219.contigs.RAST.CDS.3362 and (ERR2221219.contigs.RAST.CDS.1419 or ERR2221219.contigs.RAST.CDS.3399 or ERR2221219.contigs.RAST.CDS.412) and ERR2221219.contigs.RAST.CDS.3363 and ERR2221219.contigs.RAST.CDS.2785 and unknown gene and ERR2221219.contigs.RAST.CDS.1404 and ERR2221219.contigs.RAST.CDS.277 and unknown gene and ERR2221219.contigs.RAST.CDS.1837 and ERR2221219.contigs.RAST.CDS.1072 and ERR2221219.contigs.RAST.CDS.1073 and unknown gene and ERR2221219.contigs.RAST.CDS.478 and ERR2221219.contigs.RAST.CDS.1076 and unknown gene and ERR2221219.contigs.RAST.CDS.1077 and ERR2221219.contigs.RAST.CDS.182

3. Protein biosynthesis (pbiosynthesis)
   → Protein biosynthesis  (cytosol)
   Genes: ERR2221219.contigs.RAST.CDS.56 and ERR2221219.contigs.RAST.CDS.3493 and ERR2221219.contigs.RAST.CDS.1854 and ERR2221219.contigs.RAST.CDS.1159 and ERR2221219.contigs.RAST.CDS.2698 and ERR2221219.contigs.RAST.CDS.71 and ERR2221219.contigs.RAST.CDS.480 and ERR2221219.contigs.RAST.CDS.57 and ERR2221219.contigs.RAST.CDS.66 and ERR2221219.contigs.RAST.CDS.3513 and ERR2221219.contigs.RAST.CDS.196 and ERR2221219.contigs.RAST.CDS.1154 and ERR2221219.contigs.RAST.CDS.70 and ERR2221219.contigs.RAST.CDS.92 and ERR2221219.contigs.RAST.CDS.73 and ERR2221219.contigs.RAST.CDS.1071 and (ERR2221219.contigs.RAST.CDS.122 or ERR2221219.contigs.RAST.CDS.85) and ERR2221219.contigs.RAST.CDS.64 and ERR2221219.contigs.RAST.CDS.1047 and ERR2221219.contigs.RAST.CDS.1852 and unknown gene and ERR2221219.contigs.RAST.CDS.3245 and unknown gene and ERR2221219.contigs.RAST.CDS.32 and ERR2221219.contigs.RAST.CDS.75 and ERR2221219.contigs.RAST.CDS.68 and (ERR2221219.contigs.RAST.CDS.1249 or ERR2221219.contigs.RAST.CDS.661) and ERR2221219.contigs.RAST.CDS.1155 and ERR2221219.contigs.RAST.CDS.13 and ERR2221219.contigs.RAST.CDS.424 and ERR2221219.contigs.RAST.CDS.1051 and ERR2221219.contigs.RAST.CDS.82 and ERR2221219.contigs.RAST.CDS.15 and unknown gene and ERR2221219.contigs.RAST.CDS.14 and ERR2221219.contigs.RAST.CDS.18 and ERR2221219.contigs.RAST.CDS.76 and ERR2221219.contigs.RAST.CDS.84 and ERR2221219.contigs.RAST.CDS.87 and ERR2221219.contigs.RAST.CDS.1167 and ERR2221219.contigs.RAST.CDS.93 and ERR2221219.contigs.RAST.CDS.62 and ERR2221219.contigs.RAST.CDS.1734 and ERR2221219.contigs.RAST.CDS.263 and ERR2221219.contigs.RAST.CDS.69 and ERR2221219.contigs.RAST.CDS.67 and ERR2221219.contigs.RAST.CDS.3447 and ERR2221219.contigs.RAST.CDS.1366 and (ERR2221219.contigs.RAST.CDS.2297 or ERR2221219.contigs.RAST.CDS.1211) and ERR2221219.contigs.RAST.CDS.267 and ERR2221219.contigs.RAST.CDS.65 and ERR2221219.contigs.RAST.CDS.1813 and ERR2221219.contigs.RAST.CDS.63 and ERR2221219.contigs.RAST.CDS.228 and ERR2221219.contigs.RAST.CDS.83 and ERR2221219.contigs.RAST.CDS.947 and (ERR2221219.contigs.RAST.CDS.1250 or ERR2221219.contigs.RAST.CDS.593) and ERR2221219.contigs.RAST.CDS.72 and ERR2221219.contigs.RAST.CDS.3531 and ERR2221219.contigs.RAST.CDS.60 and ERR2221219.contigs.RAST.CDS.939 and ERR2221219.contigs.RAST.CDS.19 and ERR2221219.contigs.RAST.CDS.1151 and ERR2221219.contigs.RAST.CDS.61 and ERR2221219.contigs.RAST.CDS.1835 and ERR2221219.contigs.RAST.CDS.59 and ERR2221219.contigs.RAST.CDS.1160 and ERR2221219.contigs.RAST.CDS.9 and ERR2221219.contigs.RAST.CDS.58 and ERR2221219.contigs.RAST.CDS.3434 and ERR2221219.contigs.RAST.CDS.3529 and ERR2221219.contigs.RAST.CDS.1824 and ERR2221219.contigs.RAST.CDS.74 and ERR2221219.contigs.RAST.CDS.1053 and ERR2221219.contigs.RAST.CDS.30 and ERR2221219.contigs.RAST.CDS.3433 and ERR2221219.contigs.RAST.CDS.3378

4. RNA transcription (rtranscription)
   → RNA transcription  (cytosol)
   Genes: ERR2221219.contigs.RAST.CDS.17 and unknown gene and (ERR2221219.contigs.RAST.CDS.3277 or ERR2221219.contigs.RAST.CDS.2786) and ERR2221219.contigs.RAST.CDS.266 and ERR2221219.contigs.RAST.CDS.86 and unknown gene and ERR2221219.contigs.RAST.CDS.1754 and ERR2221219.contigs.RAST.CDS.416 and ERR2221219.contigs.RAST.CDS.1070 and ERR2221219.contigs.RAST.CDS.1784 and ERR2221219.contigs.RAST.CDS.16 and unknown genes

Boundary reactions, cytosol, leaves the system: 4-Hydroxy-benzyl alcohol; 5-deoxyribose; 5-Methylthio-D-ribose; glycolaldehyde; Hydroquinone; Biotin; teichuronic acid (GlcA + GalNac, 45 repeating unit).

Boundary reactions, extracellular space, both ways: meso-2,6-Diaminoheptanedioate; 2-Dehydro-3-deoxy-D-gluconate; 2-methylbutyrate; 4-Aminobutanoate; 4-Aminobenzoate; trans-4-hydroxy-L-proline; 5-Aminopentanoate; L-cysteate(1-); Acetate; Acetaldehyde; N-acetyl-D-glucosamine; Adenine; Adenosine; Adenosylcobalamin; D-alanine; L-alanine; L-alanyl-L-aspartate; L-alanyl-L-glutamine; L-alanyl-L-glutamate; L-alanylglycine; L-alanyl-L-histidine; L-alanyl-L-leucine; L-alanyl-L-threonine; L-arabinose; Arbutin; L-arginine; Arsenobetaine; L-asparagine; arsenite; arsenate; L-aspartate; (R)-3-hydroxybutyrate; Biotin; Butyrate; butanesulfonate; calcium(2+); Cob(I)alamin; Cob(II)alamin; Cadmium; cellobiose; L-cysteinylglycine; Methanethiol; Chloride; Carbon dioxide; Co2+; chromate; Cu2+; L-cysteine; Cytidine; 2-deoxyadenosine; Deoxycytidine; Deoxyguanosine; Deoxyinosine; 2-deoxy-D-ribose; Deoxyuridine; Ethanolamine; ethanesulfonate; Ethanol; Fe2+; Fe3+; Ferrichrome; Folate; Formate; D-Fructose; galactitol; D-Glucosamine; glycolaldehyde; D-glucose; L-glutamine; L-glutamate; Glycine; Glycyl-L-asparagine; Glycyl-L-aspartate; glycine betaine; Glycerol; Glycerol 3-phosphate; Gly-Cys; Glycyl-L-glutamine; Glycyl-L-glutamate; Glycylleucine; Glycyl-L-methionine; Glycylphenylalanine; Glycylproline; Glycyl-L-tyrosine; proton; Hydrogen; Water; Hydrogen sulfide; hexanesulfonate; Hg2+; L-histidine; Hypoxanthine; L-isoleucine; Indole-3-propionate; Indole; Inosine; Isethionic acid; Isobutyrate, 2-Methylpropanoate; Isocaproate; Isovalerate, 3-Methylbutanoate; potassium; D-lactate; L-lactate; L-leucine; L-lysine; Maltose; D-Mannose; Melibiose; L-methionine; L-methionyl-L-alanine; magnesium; Mn2+; D-Mannitol; 3-(n-Morpholino)Propanesulfonic Acid; Menaquinone 7; methanesulfonate; Sodium; Nicotinate; Ammonium; O2; Ornithine; phenylacetate; Lead; L-phenylalanine; Protoheme; keto-phenylpyruvate; hydrogenphosphate; (R)-Pantothenate; Propionate; Phenylpropanoate; L-proline; Putrescine; Pyridoxamine; Pyruvate; D-ribose; Riboflavin; Salicin; D-glucitol; L-serine; Siroheme; sulfate; Spermidine; Stachyose; Succinate; Sucrose; sulfoacetate; Taurine; Thiamin; L-threonine; Thymidine.

Boundary reactions, extracellular space, both ways: trimethylamine; Trehalose; L-tryptophan; L-tyrosine; uracil; Urea; Uridine; L-valine; Xanthine; Zinc.

Boundary reactions, cytosol, both ways: Produced biomass; Peptidoglycan polymer (n-1 subunits).